Protein biosynthesis > ribosome biogenesis > small ribosomal subunit (SSU) > SSU processome > pre-40S ribosomal subunit nuclear assembly > MPP10 module > assembly factor (Imp4)
Arabidopsis thaliana, MapMan bin assignment (PLAZA 5.0)

Identifier: 17.1.3.2.1.1.2
Parent bin: Protein biosynthesis > ribosome biogenesis > small ribosomal subunit (SSU) > SSU processome > pre-40S ribosomal subunit nuclear assembly > MPP10 module

Genes assigned to this bin (1):
- IMP4 (Ribosomal RNA processing Brix domain protein)
